MapMan bin: Chromatin organisation > post-translational histone modification > histone lysine methylation > histone methylation reader activities > histone H3K36 methylation reader (EML)
Species: Calamus simplicifolius
Database: MapMan bin assignment (PLAZA 5.0)
Identifier: 12.3.3.9.2
Parent bin: Chromatin organisation > post-translational histone modification > histone lysine methylation > histone methylation reader activities

Genes assigned to this bin (7):
CALSI_Maker00038487 CALSI_Maker00044669 CALSI_Maker00046460 CALSI_Maker00014028 CALSI_Maker00010724 CALSI_Maker00038310 CALSI_Maker00047224
